NAD biosynthesis in Bacillus cereus ATCC 14579

Genome GCF_000007825.1 (Bacilli); 7 of 9 orthologous groups present.

- NadB, Aspartate oxidase (COG0029; EC 1.4.3.16): BC_RS22100 (WP_001138531.1, 509 aa)
- NadA, Quinolinate synthase (COG0379; EC 2.5.1.72): BC_RS22090 (WP_000025341.1, 368 aa)
- NadC, Nicotinate-nucleotide pyrophosphorylase (COG0157; EC 2.4.2.19): BC_RS22095 (WP_001092231.1, 277 aa)
- PncB, Nicotinate phosphoribosyltransferase (COG1488; EC 6.3.4.21): BC_RS02990 (WP_000150184.1, 487 aa), BC_RS23380 (WP_000658370.1, 372 aa)
- NadD, Nicotinate mononucleotide adenylyltransferase (COG1057; EC 2.7.7.18): BC_RS21625 (WP_001226048.1, 189 aa)
- NadE, NAD+ synthase (COG0171; EC 6.3.1.5): BC_RS09965 (WP_000174904.1, 272 aa)
- PncC, Nicotinamide mononucleotide deamidase (COG1546; EC 3.5.1.42): BC_RS18845 (WP_000990694.1, 412 aa)
Not found in this genome: NadR (COG1056), NadR3 (COG3172)
